Galactose metabolism - Bacillus haimaensis
KEGG pathway bham00052
Organism: Bacillus haimaensis (Prokaryotes > Bacteria > Bacilli > Bacillus)
Derived from the reference map by orthology, which does not show that the pathway is active here.
Only part of this genome's gene assignments is listed here.
Class: Metabolism > Carbohydrate metabolism

Reactions
  D-Tagatose 6-phosphate <=> D-Tagatose 1,6-bisphosphate. D-Tagatose 6-phosphate + ATP <=> D-Tagatose 1,6-bisphosphate + ADP (R03236, EC 2.7.1.11). Catalysed by 6-phosphofructokinase 1: pfkA (ABN702_03035), pfkA (ABN702_04500).
  D-Tagatose 6-phosphate <=> D-Tagatose 1,6-bisphosphate. CTP + D-Tagatose 6-phosphate <=> CDP + D-Tagatose 1,6-bisphosphate (R03237, EC 2.7.1.11). Catalysed by 6-phosphofructokinase 1: pfkA.
  D-Tagatose 6-phosphate <=> D-Tagatose 1,6-bisphosphate. UTP + D-Tagatose 6-phosphate <=> UDP + D-Tagatose 1,6-bisphosphate (R03238, EC 2.7.1.11). Catalysed by 6-phosphofructokinase 1: pfkA.
  D-Tagatose 6-phosphate <=> D-Tagatose 1,6-bisphosphate. ITP + D-Tagatose 6-phosphate <=> IDP + D-Tagatose 1,6-bisphosphate (R03239, EC 2.7.1.11). Catalysed by 6-phosphofructokinase 1: pfkA.
  Galactan => D-Galactose. Galactan + H2O <=> D-Galactose + Galactan (R01105, EC 3.2.1.23). Catalysed by beta-galactosidase: ABN702_01045.
